tRNA modification in Staphylococcus haemolyticus JCSC1435

Genome GCF_000009865.1 (Bacilli); 38 of 67 orthologous groups present.

- DusA, tRNA-dihydrouridine synthase (COG0042; EC 1.3.1.91): SH_RS06010 (WP_011275527.1, 325 aa)
- MiaA, tRNA A37 N6-isopentenylltransferase MiaA (COG0324; EC 2.5.1.75): SH_RS07815 (WP_011275896.1, 332 aa)
- MiaB, tRNA A37 methylthiotransferase MiaB (COG0621; EC 2.8.4.3): SH_RS06535 (WP_011275637.1, 448 aa), SH_RS07885 (WP_011275906.1, 514 aa)
- TsaB, tRNA A37 threonylcarbamoyladenosine modification protein TsaB (COG1214): SH_RS04670 (WP_011275290.1, 221 aa)
- TsaC, tRNA A37 threonylcarbamoyladenosine synthetase subunit TsaC/SUA5/YrdC (COG0009; EC 2.7.7.87): SH_RS04345 (WP_011275230.1, 347 aa)
- TsaD, tRNA A37 threonylcarbamoyltransferase TsaD (COG0533; EC 2.3.1.234): SH_RS04680 (WP_011275292.1, 342 aa)
- TsaE, tRNA A37 threonylcarbamoyladenosine biosynthesis protein TsaE (COG0802): SH_RS04665 (WP_011275289.1, 153 aa)
- TcdA, tRNA A37 threonylcarbamoyladenosine dehydratase (COG1179): SH_RS06305 (WP_011275590.1, 258 aa)
- TrmB, tRNA G46 N7-methylase TrmB (COG0220; EC 2.1.1.33): SH_RS05745 (WP_011275475.1, 214 aa)
- TrmD, tRNA G37 N-methylase TrmD (COG0336; EC 2.1.1.228): SH_RS08155 (WP_011275960.1, 245 aa)
- MnmA, tRNA U34 2-thiouridine synthase MnmA/TrmU, contains the PP-loop ATPase domain (COG0482; EC 2.8.1.13): SH_RS06330 (WP_011275596.1, 370 aa)
- MnmE, tRNA U34 5-carboxymethylaminomethyl modifying GTPase MnmE/TrmE (COG0486): SH_RS12940 (WP_011276915.1, 459 aa)
- MnmG, tRNA U34 5-carboxymethylaminomethyl modifying enzyme MnmG/GidA (COG0445): SH_RS12935 (WP_011276914.1, 625 aa)
- PcnB, tRNA nucleotidyltransferase/poly(A) polymerase (COG0617; EC 2.7.7.72): SH_RS07090 (WP_011275750.1, 400 aa)
- QueA, S-adenosylmethionine:tRNA-ribosyltransferase-isomerase (queuine synthetase) (COG0809; EC 2.4.99.17): SH_RS06250 (WP_011275579.1, 341 aa)
- QueC, 7-cyano-7-deazaguanine synthase (queuosine biosynthesis) (COG0603; EC 6.3.4.20): SH_RS10585 (WP_011276447.1, 223 aa)
- QueD, 6-pyruvoyl-tetrahydropterin synthase (COG0720; EC 4.1.2.50): SH_RS00710 (WP_011274486.1, 143 aa), SH_RS10590 (WP_011276448.1, 139 aa)
- QueE, 7-carboxy-7-deazaguanine synthase NrdG/QueE (COG0602; EC:4.3.99.3): SH_RS10595 (WP_011276449.1, 238 aa)
- QueFC, NADPH-dependent 7-cyano-7-deazaguanine reductase QueF, C-terminal domain (COG0780; EC 1.7.1.13): SH_RS10485 (WP_011276427.1, 166 aa)
- QueG, Epoxyqueuosine reductase QueG (queuosine biosynthesis) (COG1600; EC 1.17.99.6): SH_RS05375 (WP_011275407.1, 375 aa)
- SpoU, tRNA G18 (ribose-2'-O)-methylase SpoU (COG0566; EC 2.1.1.34): SH_RS08895 (WP_011276101.1, 246 aa), SH_RS11930 (WP_011276729.1, 249 aa)
- TadA, tRNA(Arg) A34 adenosine deaminase TadA (COG0590; EC 3.5.4.33): SH_RS11740 (WP_011276688.1, 157 aa)
- RluF, tRNA(Tyr)-35 pseudouridylate synthase RluF (COG1187): SH_RS05720 (WP_011275470.1, 230 aa), SH_RS06945 (WP_011275719.1, 245 aa)
- Tgt, Queuine/archaeosine tRNA-ribosyltransferase (COG0343; EC 2.4.2.29): SH_RS06255 (WP_011275580.1, 379 aa)
- TilS, tRNA(Ile)-lysidine synthase TilS/MesJ or tRNA-C32 2-thiocytidine synthase TtcA (COG0037; EC 6.3.4.19;EC 2.8.1.-): SH_RS12115 (WP_029376683.1, 430 aa)
- TmcAL, tRNA(Met) C34-N4-acetylcytidine synthase TmcAL (COG1323; EC 6.3.4.-): SH_RS08910 (WP_011276103.1, 380 aa)
- Trm4, tRNA-C34 or C48 C5-methylase Trm4/Trm9 (COG0144; EC:2.1.1.229;EC 2.1.1.-): SH_RS08275 (WP_011275983.1, 435 aa)
- TrmA, tRNA/tmRNA/rRNA uracil-C5-methylase, TrmA/RlmC/RlmD family (COG2265; EC 2.1.1.35;EC 2.1.1.189;EC 2.1.1.190): SH_RS05000 (WP_011275361.1, 454 aa)
- TrmFO, Folate-dependent tRNA-U54 methylase TrmFO/GidA (COG1206; EC 2.1.1.74): SH_RS08100 (WP_011275949.1, 435 aa)
- Dcm, tRNA-C38 C5-methylase DNMT2/TRDMT1 (COG0270; EC 2.1.1.204): SH_RS02675 (WP_011274906.1, 412 aa)
- TapT, tRNA-U47 aminocarboxypropyltransferase TapT (COG1187; EC:2.5.1.25): SH_RS05720 (WP_011275470.1, 230 aa), SH_RS06945 (WP_011275719.1, 245 aa)
- TrmK, tRNA-A22 N1-methylase (COG2384; EC 2.1.1.217): SH_RS06615 (WP_011275652.1, 229 aa)
- TrmL, tRNA(Leu) C34 or U34 (ribose-2'-O)-methylase TrmL, contains SPOUT domain (COG0219; EC 2.1.1.207): SH_RS05380 (WP_011275408.1, 156 aa)
- TrmN6, tRNA1(Val) A37 N6-methylase TrmN6 (COG4123; EC 2.1.1.223): SH_RS12225 (WP_011276774.1, 241 aa)
- TrmR, tRNA 5-hydroxyU34 O-methylase TrmR/YrrM (COG4122; EC 2.1.1.-): SH_RS06365 (WP_011275603.1, 211 aa)
- Trm14, tRNA-G6 N2-methylase Trm14 (COG0116; EC 2.1.1.256): SH_RS07150 (WP_011275762.1, 377 aa)
- TruA, tRNA-U38,U39,U40 pseudouridine synthase TruA (COG0101; EC 5.4.99.12): SH_RS03905 (WP_011275148.1, 267 aa)
- TruB, tRNA-U55 pseudouridine synthase TruB (COG0130; EC 5.4.99.25): SH_RS07995 (WP_011275928.1, 305 aa)
Not found in this genome: MiaE (COG4445), Bud32 (COG3642), Pcc1 (COG2892), Trm11 (COG1041), MnmC (COG4121), CCA1 (COG1746), Cgi121 (COG1617), Gcd14 (COG2519), Pus10 (COG1258), SEN2 (COG1676), SelU (COG2603), Tan1 (COG1818), Thg1 (COG4021), TiaS (COG1571), TmcA (COG1444), Trl1 (COG5324), Trm5 (COG2520), Trm7 (COG0293), TrmJ (COG0565), CmoB (COG0500), CmoM (COG2227), TrmO (COG1720), TrmY (COG1901), Trm1 (COG1867), Trm10 (COG2419), TruD (COG0585), Tyw1 (COG0731), Tyw3 (COG1590),  (COG2117)
